fatty acid biosynthesis initiation I

Organism: Zea mays Il14H
Source: MaizeGDB_E2P2_Il14H E2P2 pathway table (computationally predicted pathway/genome database)

Identifier: PWY-4381
Synonyms: de novo fatty acid biosynthesis, initial reactions; fatty acid biosynthesis initiation (bacteria and plants)
Pathway class: Fatty Acid Biosynthesis Initiation
Linked pathways: an acetoacetyl-[acp] -> palmitate biosynthesis II (bacteria and plants) -> fatty acid elongation -- saturated; acetyl-CoA -> pyruvate decarboxylation to acetyl CoA
Evidence in the reference record: experimental

Summary (from the reference record of this pathway):
Plant fatty acids are synthesized mainly in leaf mesophyll cells, seeds, and oil-accumulating fruits. The process occurs mainly in plastids, although mitochondria are also capable of synthesizing fatty acids [PMID 14660674]. The initial condensation of an acetyl group and a malonyl group to give rise to acetoacetyl-ACP is carried out by the condensing enzyme β-ketoacyl-[acp] synthase III. This plant enzyme specifically uses a malonyl-[acp] and acetyl-CoA. There is no evidence for the existence of a other enzymes capable of using acetyl-ACP, as seen in bacteria (see superpathway of fatty acid biosynthesis initiation) [PMID 12624762]. acetyl-CoA carboxylase complex is the controlling point for the flux of carbon into lipids. It is a biotin-containing multi-enzyme complex with two activities, biotin carboxylase and carboxyl transferase, catalyzing two half reactions condensing HCO3- with acetyl-CoA to yield malonyl-CoA: 1) a [biotin carboxyl-carrier-protein dimer]-N6-biotinyl-L-lysine + hydrogen carbonate + ATP => phosphate + a [carboxyl-carrier protein dimer]-N6-carboxybiotinyl-L-lysine + ADP + H+ (biotin carboxylase) 2) acetyl-CoA + a [carboxyl-carrier protein dimer]-N6-carboxybiotinyl-L-lysine => malonyl-CoA + a [biotin carboxyl-carrier-protein dimer]-N6-biotinyl-L-lysine (carboxyl transferase) Plants generally have two isoforms of acetyl-CoA carboxylase, the heteromeric form and the homomeric form. The heteromeric form (seen here) is plastid-localized and is involved in fatty acid biosynthesis. The homomeric form is cytosolic and is involved in very-long-chain fatty acid biosynthesis and synthesis of flavonoids.

Reaction steps:
1. acetyl-CoA + a [carboxyl-carrier protein dimer]-N6-carboxybiotinyl-L-lysine => malonyl-CoA + a [biotin carboxyl-carrier-protein dimer]-N6-biotinyl-L-lysine (EC 2.1.3.15; RXN0-5055)
   no enzyme is linked to this step in the database
2. malonyl-CoA + a soluble [acyl-carrier protein] => coenzyme A + a malonyl-[acp] (EC 2.3.1.39; MALONYL-COA-ACP-TRANSACYL-RXN)
   no enzyme is linked to this step in the database
3. acetyl-CoA + a malonyl-[acp] + H+ => an acetoacetyl-[acp] + coenzyme A + CO2 (EC 2.3.1.180; 2.3.1.180-RXN)
   enzyme: beta-ketoacyl-[acyl-carrier-protein] synthase III, encoded by Zm00028ab069540, Zm00028ab200820, Zm00028ab384900, Zm00028ab444310

Genes (4): Zm00028ab069540, Zm00028ab200820, Zm00028ab384900, Zm00028ab444310
